AGORA2 Marvinbryantia foexigens I 52 DSM 14469, a genome-scale metabolic model of Marvinbryantia foexigens I 52 DSM 14469: subsystems with one or two reactions
Reactions are grouped by the subsystem they have in other AGORA2 strains.

Aminobenzoate degradation
1. 4-Nitrophenyl phosphate phosphohydrolase, EC 3.1.3.1, 3.1.3.2, 3.1.3.41
   4-nitrophenyl phosphate(2-) + Water → proton + hydrogenphosphate + 4-Hydroxynitrobenzene, p-Nitrophenol  (cytoplasm)
   Genes: 478749.5.peg.2960

Beta-alanine metabolism
1. Aminobutyraldehyde Dehydrogenase, EC 1.2.1.-, 1.2.1.19, 1.2.1.3
   4-Aminobutanal + Water + Nicotinamide adenine dinucleotide → 4-Aminobutanoate + 2 proton + Nicotinamide adenine dinucleotide - reduced  (cytoplasm)
   Genes: 478749.5.peg.1239
2. 4-Aminobutyraldehyde:nad[c]+ oxidoreductase, EC 1.2.1.3
   4-Aminobutanal + Water + Nicotinamide adenine dinucleotide phosphate ⇌ 4-Aminobutanoate + 2 proton + Nicotinamide adenine dinucleotide phosphate - reduced  (cytoplasm)
   Genes: 478749.5.peg.1239

Fatty acid oxidation
1. Acetyl Coenzyme A Acp Transacylase, EC 2.3.1.38
   acyl carrier protein + Acetyl-CoA ⇌ Acetyl-ACP + Coenzyme A  (cytoplasm)
   Genes: 478749.5.peg.24
2. Malonyl Coenzyme A-Acp Transacylase, EC 2.3.1.85
   acyl carrier protein + Malonyl-CoA ⇌ Coenzyme A + Malonyl-[acyl-carrier protein]  (cytoplasm)
   Genes: 478749.5.peg.22

Glutathione metabolism
1. Alanyl Aminopeptidase (Cys-Gly), EC 3.4.11.1, 3.4.11.2, 3.4.11.23, 3.4.13.-, 3.4.13.18
   L-cysteinylglycine + Water → L-cysteine + Glycine  (cytoplasm)
   Genes: 478749.5.peg.2636 or 478749.5.peg.3335 or 478749.5.peg.4186

Respiration
1. ATP synthase (four protons for one ATP), EC 3.6.3.14
   ADP [cytoplasm] + 4 proton [extracellular] + hydrogenphosphate [cytoplasm] → ATP [cytoplasm] + Water [cytoplasm] + 3 proton [cytoplasm]
   Genes: (478749.5.peg.1585 and 478749.5.peg.1586 and 478749.5.peg.1587 and 478749.5.peg.1588 and 478749.5.peg.1589 and 478749.5.peg.1590 and 478749.5.peg.1591) or 478749.5.peg.1907 or 478749.5.peg.2501 or (478749.5.peg.560 and 478749.5.peg.561 and 478749.5.peg.562 and 478749.5.peg.563 and 478749.5.peg.564 and 478749.5.peg.565 and 478749.5.peg.566 and 478749.5.peg.567)
2. NADH dehydrogenase (ubiquinone-8 & 3.5 protons), EC 1.6.5.3
   4.5 proton [cytoplasm] + Nicotinamide adenine dinucleotide - reduced [cytoplasm] + Ubiquinone-8 [cytoplasm] → 3.5 proton [extracellular] + Nicotinamide adenine dinucleotide [cytoplasm] + Ubiquinol-8 [cytoplasm]
   Genes: 478749.5.peg.4290 and 478749.5.peg.4291

Biotin metabolism
1. biotin-[acetyl-CoA-carboxylase] ligase, irreversible, EC 6.2.1.11, 6.3.4.9, 6.3.4.10, 6.3.4.11, 6.3.4.15
   Biotinyl-5-AMP + Diphosphate → ATP + Biotin + proton  (cytoplasm)
   Genes: 478749.5.peg.1578
2. biotin-carboxyl-carrier-protein:carbon-dioxide ligase (ADP-forming)
   Holocarboxylase (biotin covalent bound to Lys residue of apoC) + ATP + Bicarbonate → ADP + Carboxybiotin-carboxyl-carrier protein + proton + hydrogenphosphate  (cytoplasm)
   Genes: 478749.5.peg.1578 and 478749.5.peg.25 and 478749.5.peg.27

Butanoate metabolism
1. (R)-3-Hydroxybutanoate:NAD+ oxidoreductase, EC 1.1.1.30
   (R)-3-hydroxybutyrate + Nicotinamide adenine dinucleotide ⇌ Acetoacetate + proton + Nicotinamide adenine dinucleotide - reduced  (cytoplasm)
   Genes: 478749.5.peg.960

Benzoate degradation
1. 4-carboxymuconolactone decarboxylase, EC 4.1.1.44
   2-Carboxy-2,5-dihydro-5-oxofuran-2-acetate + proton → 5-Oxo-4,5-dihydrofuran-2-acetate + Carbon dioxide  (cytoplasm)
   Genes: (478749.5.peg.1084 and 478749.5.peg.1725) or 478749.5.peg.2210 or 478749.5.peg.2976 or 478749.5.peg.3636 or 478749.5.peg.801

Methane metabolism
1. Coenzyme B:coenzyme M:methanophenazine oxidoreductase, EC 1.8.98.1
   CoM-S-S-CoB + Dihydromethanophenazine ⇌ Coenzyme B + Coenzyme M + Methanophenazine  (cytoplasm)
   Genes: 478749.5.peg.1188 and 478749.5.peg.1189 and 478749.5.peg.1190

Nucleotide sugar metabolism
1. Glucose-1-Phosphate Thymidylyltransferase, EC 2.7.7.24
   dTTP + D-Glucose 1-phosphate + proton → dTDP-glucose(2-) + Diphosphate  (cytoplasm)
   Genes: 478749.5.peg.2202
2. DTDPglucose 4, 6-Dehydratase, EC 4.2.1.46
   dTDP-glucose(2-) → dTDP-4-dehydro-6-deoxy-alpha-D-glucose(2-) + Water  (cytoplasm)
   Genes: 478749.5.peg.1261 or 478749.5.peg.2203

Heparan sulfate degradation
1. B-galactosidase (Lactulose)
   Water + Lactulose → D-Fructose + D-Galactose  (cytoplasm)
   Genes: 478749.5.1691_12.peg or 478749.5.1974_12.peg or 478749.5.2504_12.peg or 478749.5.2766_12.peg or 478749.5.2812_12.peg or 478749.5.2851_12.peg or 478749.5.2871_16.peg or 478749.5.3870_12.peg or 478749.5.964_12.peg or 478749.5.965_12.peg or 478749.5.966_15.peg or 478749.5.985_12.peg

tRNA Charging
1. glutamyl-tRNA reductase, EC 1.2.1.70
   L-Glutamyl-tRNA(Glu) + proton + Nicotinamide adenine dinucleotide phosphate - reduced → L-Glutamate 1-semialdehyde + Nicotinamide adenine dinucleotide phosphate + tRNA (Glu)  (cytoplasm)
   Genes: 478749.5.peg.344
2. Glutamyl-tRNA synthetase, EC 6.1.1.17
   ATP + L-glutamate + tRNA (Glu) → AMP + L-Glutamyl-tRNA(Glu) + Diphosphate  (cytoplasm)
   Genes: 478749.5.peg.1849

Tetrahydrobiopterin metabolism
1. GTP Cyclohydrolase I, EC 3.5.4.16
   GTP + Water → 7,8-dihydroneopterin 3-triphosphate(4-) + Formate + proton  (cytoplasm)
   Genes: 478749.5.3906_1.peg

Miscellaneous
1. Carboxylic Acid Dissociation, EC 4.2.1.1
   Carbon dioxide + Water ⇌ proton + Bicarbonate  (cytoplasm)
   Genes: 478749.5.peg.3305

Squalene and cholesterol synthesis
1. Isopentenyl-Diphosphate D-Isomerase, EC 5.3.3.2
   Isopentenyl diphosphate ⇌ Dimethylallyl diphosphate  (cytoplasm)
   Genes: 478749.5.peg.2925

Nitrogen metabolism
1. Nitrogenase, EC 1.19.6.1
   16 ATP + 8 Reduced ferredoxin + 16 Water + 2 Nitrogen → 16 ADP + 8 Oxidized ferredoxin + 2 Hydrogen + 12 proton + 4 Ammonium + 16 hydrogenphosphate  (cytoplasm)
   Genes: 478749.5.peg.830

Oxidative phosphorylation
1. Inorganic Diphosphatase, EC 3.6.1.1
   Water + Diphosphate → proton + 2 hydrogenphosphate  (cytoplasm)
   Genes: 478749.5.peg.724

Propanoate metabolism
1. Phosphate acetyltransferase, EC 2.3.1.8
   hydrogenphosphate + Propanoyl-CoA → Coenzyme A + Propanoyl phosphate  (cytoplasm)
   Genes: 478749.5.peg.1238
2. Propionate kinase, EC 2.7.2.1
   ADP + Propanoyl phosphate ⇌ ATP + Propionate  (cytoplasm)
   Genes: 478749.5.peg.1237

ROS detoxification
1. hydrogen peroxide reductase (thioredoxin), EC 1.11.1.7
   Hydrogen peroxide + Reduced thioredoxin → 2 Water + Oxidized thioredoxin  (cytoplasm)
   Genes: 478749.5.peg.1398 or 478749.5.peg.656

Sulfur metabolism
1. Thioredoxin reductase (EC 1.8.1.9)
   proton + Nicotinamide adenine dinucleotide phosphate - reduced + Oxidized thioredoxin ⇌ Nicotinamide adenine dinucleotide phosphate + Reduced thioredoxin  (cytoplasm)
   Genes: 478749.5.peg.1392 or 478749.5.peg.921